Sulfur metabolism in Leptidea sinapis

Class: Energy metabolism. Proteins placed by automatic annotation (unreviewed entries).

Other members. Genes: LSINAPIS_LOCUS7034 (A0A5E4QAK6)
